EMBL GEMs Mycobacterium shinjukuense CCUG 53584: Galactose metabolism
Organism: Mycobacterium shinjukuense CCUG 53584
3 reactions.
The model file names no subsystems; reactions are grouped by the subsystem or pathway that their identifiers have in BiGG, VMH, KEGG or MetaCyc, so a group may be only a fragment of its pathway.

1. Galactose 1 phosphate uridylyltransferase (GALT), EC 2.7.7.64
   Alpha-D-Galactose 1-phosphate + H+ + UTP <=> Diphosphate + UDPgalactose  (cytosol)

2. Beta-glucuronidase (tryptophanyl) (GLCAASE3)
   H2O + Tryptophanyl-beta-D-glucuronide => D-Glucuronate + H+ + L-Tryptophan  (cytosol)

3. Glucuronosyltransferase (tryptophanyl) (GLCURT)
   L-Tryptophan + UDP-D-glucuronate <=> UDP + Tryptophanyl-beta-D-glucuronide  (cytosol)